Organism: Fragaria vesca
Source: MapMan bin assignment (PLAZA 5.0)

Genes assigned to this bin (2):
- FvH4_1g20910
- FvH4_3g38970

MapMan bin: Amino acid metabolism > biosynthesis > aspartate family > asparagine > glutamine-dependent asparagine synthetase
Identifier: 4.1.2.1.1
Parent bin: Amino acid metabolism > biosynthesis > aspartate family > asparagine
